Phosphatidylcholine biosynthesis in Cryoendolithus antarcticus

Class: Phospholipid metabolism. Proteins placed by automatic annotation (unreviewed entries).

Member: phosphatidylethanolamine N-methyltransferase (EC 2.1.1.17). Genes: B0A48_14071 (A0A1V8SMH9), B0A48_04720 (A0A1V8TDN7)
  a 1,2-diacyl-sn-glycero-3-phosphoethanolamine + S-adenosyl-L-methionine = a 1,2-diacyl-sn-glycero-3-phospho-N-methylethanolamine + S-adenosyl-L-homocysteine + H(+) [RHEA:11164]
Member: phosphatidyl-N-methylethanolamine N-methyltransferase (EC 2.1.1.71). Genes: B0A48_07835 (A0A1V8T0S0), B0A48_02632 (A0A1V8TKU1)
  a 1,2-diacyl-sn-glycero-3-phospho-N,N-dimethylethanolamine + S-adenosyl-L-methionine = a 1,2-diacyl-sn-glycero-3-phosphocholine + S-adenosyl-L-homocysteine + H(+) [RHEA:32739]
  a 1,2-diacyl-sn-glycero-3-phospho-N-methylethanolamine + S-adenosyl-L-methionine = a 1,2-diacyl-sn-glycero-3-phospho-N,N-dimethylethanolamine + S-adenosyl-L-homocysteine + H(+) [RHEA:32735]
